Pathway: ATP-dependent chromatin remodeling - Rhinolophus ferrumequinum (greater horseshoe bat)
KEGG pathway rfq03082
Organism: Rhinolophus ferrumequinum (greater horseshoe bat) (Eukaryotes > Animals > Mammals > Chiroptera)
Derived from the reference map by orthology, which does not show that the pathway is active here.
Class: Genetic Information Processing > Chromosome

[Genes]
POLE3 (117032494): DNA polymerase epsilon subunit 3 [K02326; EC 2.7.7.7]
RUVBL1 (117011842): ruvB-like 1 isoform X1 [K04499; EC 5.6.2.4]
UCHL5 (117018667): ubiquitin carboxyl-terminal hydrolase isozyme L5 isoform X1 [K05610; EC 3.4.19.12]
ACTG1 (117013189): actin, cytoplasmic 2 [K05692]
ACTB (117016810): actin, cytoplasmic 1 [K05692]
HDAC2 (117020431): histone deacetylase 2 [K06067; EC 3.5.1.98]
HDAC1 (117027584): histone deacetylase 1 [K06067; EC 3.5.1.98]
TRRAP (117016550): LOW QUALITY PROTEIN: transformation/transcription domain-associated protein [K08874]
YY1 (117023509): transcriptional repressor protein YY1 [K09201]
RBBP4 (117027021): histone-binding protein RBBP4 [K10752]
117012383: histone H2A.V [K11251]
117014444: histone H2A type 2-B [K11251]
117014445: histone H2A type 2-C [K11251]
117014499: histone H2A type 2-A [K11251]
117014500: histone H2A type 2-A [K11251]
117014577: histone H2A type 1-H-like [K11251]
117014807: histone H2A type 1-A [K11251]
117015317: histone H2A type 1 [K11251]
117015318: histone H2A type 1 [K11251]
117015319: histone H2A type 1 [K11251]
117015320: histone H2A type 1 [K11251]
117015321: histone H2A type 1 [K11251]
117015322: histone H2A type 1 [K11251]
117015324: histone H2A type 1 [K11251]
117015325: histone H2A type 1 [K11251]
117015326: histone H2A type 1 [K11251]
117015327: histone H2A type 1-H-like [K11251]
117015348: histone H2A type 1-like [K11251]
117015349: histone H2A type 1 [K11251]
117016396: core histone macro-H2A.1 isoform X1 [K11251]
117016508: histone H2A type 3 [K11251]
117018192: histone H2A.Z-like [K11251]
117021938: histone H2A.Z [K11251]
117023129: histone H2A-Bbd type 1-like [K11251]
117029315: histone H2A.J [K11251]
117029595: histone H2AX [K11251]
117029831: histone H2A.Z-like [K11251]
117030243: histone H2A-Bbd type 2/3-like [K11251]
117030293: histone H2A-Bbd type 2/3-like [K11251]
117035990: LOW QUALITY PROTEIN: core histone macro-H2A.2 [K11251]
117036728: histone H2A.Z-like [K11251]
KAT5 (117029862): histone acetyltransferase KAT5 isoform X1 [K11304; EC 2.3.1.48]
ING3 (117018347): inhibitor of growth protein 3 [K11319]
EP400 (117017277): E1A-binding protein p400 isoform X1 [K11320; EC 5.6.2.-]
117016724: bromodomain-containing protein 8 isoform X1 [K11321]
117016725: bromodomain-containing protein 8-like [K11321]
EPC1 (117022197): enhancer of polycomb homolog 1 isoform X1 [K11322]
EPC2 (117026145): enhancer of polycomb homolog 2 isoform X1 [K11322]
DMAP1 (117026954): DNA methyltransferase 1-associated protein 1 isoform X1 [K11324]
RUVBL2 (117034563): ruvB-like 2 [K11338; EC 5.6.2.3]
MORF4L1 (117018784): mortality factor 4-like protein 1 isoform X1 [K11339]
ACTL6A (117033760): actin-like protein 6A isoform X1 [K11340]
YEATS4 (117029408): YEATS domain-containing protein 4 [K11341]
MORF4L2 (117022652): mortality factor 4-like protein 2 [K11342]
117029471: LOW QUALITY PROTEIN: mortality factor 4-like protein 2 [K11342]
MRGBP (117015617): MRG/MORF4L-binding protein [K11343]
MEAF6 (117027317): chromatin modification-related protein MEAF6 isoform X1 [K11344]
MBD2 (117011746): methyl-CpG-binding domain protein 2 [K11590]
MBD3 (117038096): methyl-CpG-binding domain protein 3 isoform X1 [K11591]
CHD3 (117012786): chromodomain-helicase-DNA-binding protein 3 isoform X1 [K11642; EC 5.6.2.-]
CHD4 (117028503): chromodomain-helicase-DNA-binding protein 4 isoform X1 [K11643; EC 5.6.2.-]
SMARCA2 (117031772): probable global transcription activator SNF2L2 isoform X1 [K11647; EC 5.6.2.-]
SMARCA4 (117037532): transcription activator BRG1 isoform X1 [K11647; EC 5.6.2.-]
SMARCB1 (117017234): SWI/SNF-related matrix-associated actin-dependent regulator of chromatin subfamily B member 1 isoform X1 [K11648]
SMARCC2 (117028493): SWI/SNF complex subunit SMARCC2 isoform X1 [K11649]
SMARCC1 (117036737): SWI/SNF complex subunit SMARCC1 isoform X1 [K11649]
SMARCD2 (117013395): LOW QUALITY PROTEIN: SWI/SNF-related matrix-associated actin-dependent regulator of chromatin subfamily D member 2 [K11650]
SMARCD3 (117018105): SWI/SNF-related matrix-associated actin-dependent regulator of chromatin subfamily D member 3 isoform X1 [K11650]
SMARCD1 (117028208): SWI/SNF-related matrix-associated actin-dependent regulator of chromatin subfamily D member 1 isoform X1 [K11650]
SMARCE1 (117013138): SWI/SNF-related matrix-associated actin-dependent regulator of chromatin subfamily E member 1 isoform X1 [K11651]
ACTL6B (117024477): actin-like protein 6B isoform X1 [K11652]
ARID1B (117016748): AT-rich interactive domain-containing protein 1B isoform X1 [K11653]
ARID1A (117026650): AT-rich interactive domain-containing protein 1A isoform X1 [K11653]
SMARCA5 (117038022): SWI/SNF-related matrix-associated actin-dependent regulator of chromatin subfamily A member 5 [K11654; EC 5.6.2.-]
BAZ1A (117023586): bromodomain adjacent to zinc finger domain protein 1A [K11655]
117012644: chromatin accessibility complex protein 1-like [K11656]
CHRAC1 (117033815): chromatin accessibility complex protein 1 [K11656]
RSF1 (117030444): LOW QUALITY PROTEIN: remodeling and spacing factor 1 [K11657]
BAZ1B (117024669): tyrosine-protein kinase BAZ1B [K11658]
RBBP7 (117021409): histone-binding protein RBBP7 isoform X1 [K11659]
MTA1 (117023421): metastasis-associated protein MTA1 isoform X1 [K11660]
MTA2 (117030059): metastasis-associated protein MTA2 [K11660]
MTA3 (117032997): metastasis-associated protein MTA3 isoform X1 [K11660]
SRCAP (117019731): helicase SRCAP isoform X1 [K11661; EC 5.6.2.-]
ACTR6 (117028045): actin-related protein 6 [K11662]
ZNHIT1 (117024817): zinc finger HIT domain-containing protein 1 [K11663]
VPS72 (117015384): vacuolar protein sorting-associated protein 72 homolog [K11664]
INO80 (117023523): chromatin-remodeling ATPase INO80 [K11665; EC 5.6.2.-]
INO80B (117032935): INO80 complex subunit B [K11666]
INO80C (117011872): INO80 complex subunit C [K11667]
INO80D (117025738): INO80 complex subunit D isoform X1 [K11668]
INO80E (117019634): INO80 complex subunit E isoform X1 [K11669]
TFPT (117034512): TCF3 fusion partner isoform X1 [K11670]
NFRKB (117017332): nuclear factor related to kappa-B-binding protein isoform X1 [K11671]
ACTR5 (117016144): LOW QUALITY PROTEIN: actin-related protein 5 [K11672]
ACTR8 (117037231): actin-related protein 8 [K11673]
MCRS1 (117028467): microspherule protein 1 [K11674]
BRD7 (117034380): bromodomain-containing protein 7 isoform X1 [K11723]
SMARCA1 (117029306): probable global transcription activator SNF2L1 isoform X1 [K11727; EC 5.6.2.-]
BPTF (117013541): nucleosome-remodeling factor subunit BPTF isoform X1 [K11728]
PBRM1 (117036943): protein polybromo-1 isoform X1 [K11757]
ARID2 (117028138): AT-rich interactive domain-containing protein 2 [K11765]
DPF2 (117030494): zinc finger protein ubi-d4 isoform X1 [K13196]
BAZ2A (117028551): bromodomain adjacent to zinc finger domain protein 2A isoform X1 [K15224]
SS18 (117011828): protein SSXT isoform X1 [K15623]
SS18L1 (117015755): calcium-responsive transactivator isoform X1 [K15623]
BRD9 (117024809): bromodomain-containing protein 9 isoform X1 [K22184]
PHF10 (117019055): PHD finger protein 10 isoform X1 [K22197]
DPF3 (117023742): zinc finger protein DPF3 [K22198]
DPF1 (117034686): zinc finger protein neuro-d4 isoform X1 [K22198]
GATAD2B (117014709): transcriptional repressor p66-beta isoform X1 [K23194]
GATAD2A (117037773): transcriptional repressor p66-alpha isoform X1 [K23194]
PHF6 (117026092): PHD finger protein 6 isoform X1 [K23310]
BACC1 (117013803): chromatin complexes subunit BAP18 isoform X1 [K23406]
BCL7A (117017560): B-cell CLL/lymphoma 7 protein family member A isoform X1 [K25605]
BCL7C (117019677): B-cell CLL/lymphoma 7 protein family member C [K25605]
BCL7B (117024940): B-cell CLL/lymphoma 7 protein family member B [K25605]
BICRA (117034826): BRD4-interacting chromatin-remodeling complex-associated protein isoform X1 [K25612]
BICRAL (117017578): BRD4-interacting chromatin-remodeling complex-associated protein-like isoform X1 [K25613]
117029067: cat eye syndrome critical region protein 2 isoform X1 [K25830]
BAZ2B (117026193): bromodomain adjacent to zinc finger domain protein 2B isoform X1 [K26167]
CDK2AP1 (117017709): cyclin-dependent kinase 2-associated protein 1 isoform X1 [K26454]
CDK2AP2 (117031274): cyclin-dependent kinase 2-associated protein 2 isoform X1 [K26455]
